Pathway: Mismatch repair - Mycetocola zhujimingii
KEGG pathway myl03430
Organism: Mycetocola zhujimingii (Prokaryotes > Bacteria > Actinomycetota > Mycetocola)
Projected from a reference pathway through KEGG orthologs, so not all of it need apply to this organism.
Class: Genetic Information Processing > Replication and repair

Genes
  C3E77_09685: ATP-dependent DNA helicase [K03657; EC 5.6.2.4]
  C3E77_09700: ATP-dependent DNA helicase [K03657; EC 5.6.2.4]
  C3E77_11220: ATP-dependent DNA helicase PcrA [K03657; EC 5.6.2.4]
  C3E77_10115: exodeoxyribonuclease VII large subunit [K03601; EC 3.1.11.6]
  C3E77_10120: exodeoxyribonuclease VII small subunit [K03602; EC 3.1.11.6]
  C3E77_08700: single-stranded DNA-binding protein [K03111]
  C3E77_13640: single-stranded DNA-binding protein [K03111]
  C3E77_15205: hypothetical protein [K03111]
  C3E77_06520: DNA polymerase III subunit alpha [K02337; EC 2.7.7.7]
  C3E77_00010: DNA polymerase III subunit beta [K02338; EC 2.7.7.7]
  C3E77_02605: DNA polymerase III subunit gamma and tau [K02343; EC 2.7.7.7]
  C3E77_08270: DNA polymerase III subunit delta [K02340; EC 2.7.7.7]
  C3E77_03185: DNA polymerase III subunit delta' [K02341; EC 2.7.7.7]
  C3E77_06890: DNA polymerase III subunit epsilon [K02342; EC 2.7.7.7]
  C3E77_08805: DNA ligase (NAD(+)) LigA [K01972; EC 6.5.1.2]
